# Phosphotransferase system (PTS) - Aerococcus sanguinicola
KEGG pathway asan02060
Organism: Aerococcus sanguinicola (Prokaryotes > Bacteria > Bacilli > Aerococcus)
Projected from a reference pathway through KEGG orthologs, so not all of it need apply to this organism.
Class: Environmental Information Processing > Membrane transport

The phosphoenolpyruvate (PEP)-dependent phosphotransferase system (PTS) is a major mechanism used by bacteria for uptake of carbohydrates, particularly hexoses, hexitols, and disaccharides, where the source of energy is from PEP. The PTS consists of two general components, enzyme I (EI) and histidine phosphocarrier protein (HPr), and of membrane-bound sugar specific permeases (enzymes II). Each enzyme II (EII) complex consists of one or two hydrophobic integral membrane domains (domains C and D) and two hydrophilic domains (domains A and B). EII complexes may exist as distinct proteins or as a single multidomain protein. The PTS catalyzes the uptake of carbohydrates and their conversion into their respective phosphoesters during transport. There are four successive phosphoryl transfers in the PTS. Initial autophosphorylation of EI, using PEP as a substrate, is followed by transfer of the phosphoryl group from EI to HPr. EIIA catalyzes the self-phosphoryl transfer from HPr after which the phosphoryl group is transferred to histidine or cysteine residues of EIIB. The sugar is transported through the membrane-bound EIIC and is phosphorylated by the appropriate sugar-specific EIIB.

Interactions and regulation (reference wiring, genes placed by orthology)
  AWM72_07425 [ptsI] activates AWM72_07370 [ptsH] by phosphorylation.
  AWM72_07370 [ptsH] activates AWM72_05665 [crr], AWM72_03615 [scrA], AWM72_07105 [bglF]/AWM72_00890 [bglF], the complex of AWM72_03815 [treB] + AWM72_05665 [crr], the complex of AWM72_03515 [manZ] + AWM72_03520 [manY] + AWM72_03525 [manX] and AWM72_04610 [srlB] by phosphorylation.
  AWM72_05665 [crr] is linked to D-Glucose 6-phosphate (relation type not given).
  The complex of AWM72_03515 [manZ] + AWM72_03520 [manY] + AWM72_03525 [manX] is linked to D-Mannose 6-phosphate (relation type not given).
  AWM72_05665 [crr] is linked to Maltose 6'-phosphate/D-Glucose 6-phosphate (relation type not given).
  AWM72_07105 [bglF]/AWM72_00890 [bglF] is linked to Arbutin 6-phosphate/Salicin 6-phosphate (relation type not given).
  AWM72_03615 [scrA] is linked to Sucrose 6-phosphate (relation type not given).
  AWM72_05665 [crr] is linked to Arbutin 6-phosphate/Salicin 6-phosphate/6-Phospho-beta-D-glucosyl-(1,4)-D-glucose (relation type not given).
  AWM72_05665 [crr] is linked to N-Acetylmuramic acid 6-phosphate (relation type not given).
  The complex of AWM72_03815 [treB] + AWM72_05665 [crr] is linked to alpha,alpha'-Trehalose 6-phosphate (relation type not given).
  AWM72_04610 [srlB] is linked to Sorbitol 6-phosphate (relation type not given).
  AWM72_07370 [ptsH] activates AWM72_07420 [fruA] by phosphorylation.
  D-Glucose is linked to AWM72_05665 [crr] (relation type not given).
  D-Mannose is linked to the complex of AWM72_03515 [manZ] + AWM72_03520 [manY] + AWM72_03525 [manX] (relation type not given).
  AWM72_07415 [fruK] is linked to beta-D-Fructose 1,6-bisphosphate (relation type not given).
  Maltose/D-Glucose is linked to AWM72_05665 [crr] (relation type not given).
  Sucrose is linked to AWM72_03615 [scrA] (relation type not given).
  Arbutin/Salicin is linked to AWM72_07105 [bglF]/AWM72_00890 [bglF] (relation type not given).
  Arbutin/Salicin/Cellobiose is linked to AWM72_05665 [crr] (relation type not given).
  alpha,alpha-Trehalose is linked to the complex of AWM72_03815 [treB] + AWM72_05665 [crr] (relation type not given).
  N-Acetylmuramate is linked to AWM72_05665 [crr] (relation type not given).
  D-Sorbitol is linked to AWM72_04610 [srlB] (relation type not given).

Genes
  AWM72_07425: phosphoenolpyruvate--protein phosphotransferase [K08483; EC 2.7.3.9]
  AWM72_07370: phosphocarrier protein HPr [K02784]
  AWM72_05665: hypothetical protein [K02777; EC 2.7.1.-]
  AWM72_05545: PTS transporter subunit IICB [K20108; EC 2.7.1.208]
  AWM72_03615: PTS beta-glucoside transporter subunit EIIBCA [K02810; EC 2.7.1.211]
  AWM72_07105: PTS beta-glucoside transporter subunit IIABC [K02757; EC 2.7.1.-]
  AWM72_00890: hypothetical protein [K02757; EC 2.7.1.-]
  AWM72_03815: PTS beta-glucoside transporter subunit EIIBCA [K02819; EC 2.7.1.201]
  AWM72_03525: PTS mannose transporter subunit EIIAB [K02794; EC 2.7.1.191]
  AWM72_03520: PTS mannose/fructose/sorbose transporter subunit IIC [K02795]
  AWM72_03515: PTS mannose family transporter subunit IID [K02796]
  AWM72_04610: hypothetical protein [K02781; EC 2.7.1.198]
  AWM72_07420: PTS fructose transporter subunit IIC [K02770; EC 2.7.1.202]
  AWM72_07415: 1-phosphofructokinase [K00882; EC 2.7.1.56]
